MapMan bin: Protein modification > phosphorylation > TKL protein kinase superfamily > RLCK-VII receptor-like protein kinase families
Species: Physcomitrium patens
Database: MapMan bin assignment (PLAZA 5.0)
Identifier: 18.4.1.37
Parent bin: Protein modification > phosphorylation > TKL protein kinase superfamily
Child terms with annotated genes: Protein modification > phosphorylation > TKL protein kinase superfamily > RLCK-VII receptor-like protein kinase families > receptor-like protein kinase (RLCK-VIIa) (10)

Protein modification > phosphorylation > TKL protein kinase superfamily > RLCK-VII receptor-like protein kinase families > receptor-like protein kinase (RLCK-VIIa) (10):
- LOC112282602 (putative serine/threonine-protein kinase PBL7)
- LOC112282882 (putative serine/threonine-protein kinase PBL7)
- LOC112283455 (putative serine/threonine-protein kinase PBL7)
- LOC112283883 (putative serine/threonine-protein kinase PBL7)
- LOC112285024 (receptor-like cytoplasmic kinase 176)
- LOC112288583 (receptor-like cytoplasmic kinase 176)
- LOC112291251 (serine/threonine-protein kinase PCRK1)
- LOC112291518 (serine/threonine-protein kinase PCRK1)
- LOC112294003 (serine/threonine-protein kinase PCRK1)
- LOC112294426 (serine/threonine-protein kinase PCRK1)
